L-threonine degradation via oxydo-reductase pathway in Flavobacterium dankookense

Class: Amino-acid degradation. Proteins placed by automatic annotation (unreviewed entries).

Sub-pathway: glycine from L-threonine
Step 2 of 2: glycine C-acetyltransferase (EC 2.3.1.29). Genes: kbl (BC748_1179, A0A4R6QFC7)
  glycine + acetyl-CoA = (2S)-2-amino-3-oxobutanoate + CoA [RHEA:20736]
